MapMan bin: Solute transport > carrier-mediated transport > DMT superfamily > NST-TPT group > nucleotide sugar transporter (UTR7)
Species: Ceratophyllum demersum
Database: MapMan bin assignment (PLAZA 5.0)
Identifier: 24.2.1.1.8
Parent bin: Solute transport > carrier-mediated transport > DMT superfamily > NST-TPT group

Genes assigned to this bin (1):
- CDE05G0069
